D-alanine biosynthesis in Corynebacterium pseudotuberculosis C231

Class: Amino-acid biosynthesis. Proteins placed by automatic annotation (unreviewed entries).

Sub-pathway: D-alanine from L-alanine
Step 1 of 1: alanine racemase (EC 5.1.1.1). Genes: CPC231_02090 (D9QEI2)
  L-alanine = D-alanine [RHEA:20249]
